# Sphingobium hydrophobicum C1

Carbohydrate-active enzymes of this genome, by CAZy family (locus or protein name [GenBank protein]).
Taxonomy ID: 1673076
Lineage: cellular organisms; Bacteria; Pseudomonadati; Pseudomonadota; Alphaproteobacteria; Sphingomonadales; Sphingobiaceae; Sphingobium
Glycoside Hydrolases (GH) in 31 proteins; GlycosylTransferases (GT) in 38 proteins; Carbohydrate Esterases (CE) in 1 proteins; Carbohydrate-Binding Modules (CBM) in 2 proteins

GH3 (3): CJD35_07975 [ASY45712.1]; CJD35_10345 [ASY44803.1]; CJD35_07945 [ASY44384.1]
GH13 (3): CJD35_17655 [ASY46295.1]; CJD35_15080 [ASY45869.1]; CJD35_15085 [ASY45870.1]
GH15 (1): CJD35_13860 [ASY45818.1]
GH23 (6): CJD35_05190 [ASY43914.1]; CJD35_19685 [ASY46721.1]; CJD35_12800 [ASY45216.1]; CJD35_18535 [ASY46494.1]; CJD35_02885 [ASY43516.1]; CJD35_03180 [ASY43568.1]
GH25 (1): CJD35_11940 [ASY45072.1]
GH43 (2): CJD35_07395 [ASY44288.1]; CJD35_07400 [ASY44289.1]
GH51 (1): CJD35_07405 [ASY45699.1]
GH62 (1): CJD35_05565 [ASY43977.1]
GH68 (1): CJD35_17155 [ASY46208.1]
GH92 (1): CJD35_15060 (fragment) [ASY45866.1]
GH97 (1): CJD35_15090 [ASY45871.1]
GH102 (1): CJD35_08915 [ASY44552.1]
GH103 (1): CJD35_13155 [ASY45277.1]
GH108 (1): CJD35_06745 [ASY44172.1]
GH130 (1): CJD35_18785 [ASY46536.1]
GH176 (1): CJD35_15100 [ASY45873.1]
GH186 (1): CJD35_03160 [ASY45619.1]
GHnc (3): CJD35_15985 [ASY46022.1]; CJD35_21850 [ASY47106.1]; CJD35_20895 [ASY46939.1]
GT2 (10): CJD35_11245 [ASY44953.1]; CJD35_22030 [ASY47191.1]; CJD35_00710 [ASY43140.1]; CJD35_22270 [ASY47186.1]; CJD35_06590 [ASY45686.1]; CJD35_03165 [ASY45620.1]; CJD35_09715 [ASY44696.1]; CJD35_11255 [ASY45768.1]; CJD35_19270 [ASY46612.1]; CJD35_11760 [ASY45042.1]
GT4 (15): CJD35_04490 [ASY43793.1]; CJD35_17335 [ASY46239.1]; CJD35_01965 [ASY43355.1]; CJD35_15105 [ASY45874.1]; CJD35_06660 [ASY44158.1]; CJD35_11740 [ASY45039.1]; CJD35_17350 [ASY46242.1]; CJD35_19275 [ASY46662.1]; CJD35_00235 [ASY43057.1]; CJD35_12000 [ASY45082.1]; CJD35_09085 [ASY44582.1]; CJD35_09060 [ASY44578.1]; CJD35_02435 [ASY43439.1]; CJD35_18780 [ASY46535.1]; CJD35_13450 [ASY45326.1]
GT20 (1): CJD35_13865 (OtsA) [ASY45397.1]
GT26 (1): CJD35_06605 [ASY44149.1]
GT28 (1): CJD35_10445 (MurG) [ASY44822.1]
GT35 (1): CJD35_14650 [ASY45530.1]
GT51 (4): CJD35_05820 [ASY44024.1]; CJD35_00690 [ASY43136.1]; CJD35_02340 [ASY43424.1]; CJD35_00875 [ASY43167.1]
GT107 (1): CJD35_09065 [ASY44579.1]
GT119 (2): CJD35_12550 [ASY45173.1]; CJD35_10440 (FtsW) [ASY44821.1]
GT121 (1): CJD35_02440 [ASY43440.1]
GTnc (1): CJD35_11775 [ASY45044.1]
CE4 (1): CJD35_17405 [ASY46251.1]
CBM48+GH13 (1): CJD35_14630 (GlgX) [ASY45528.1]
CBM50+CBM50 (1): CJD35_00150 [ASY43043.1]